Clusters of the STRING functional association network
Organism: Oryza glaberrima

Peptidase S10, serine carboxypeptidase, and Pepsin-like domain, plant: I1NL91_ORYGL, I1NMT1_ORYGL, I1NMT2_ORYGL, I1NPW5_ORYGL, I1NWI9_ORYGL, I1P082_ORYGL, I1P383_ORYGL, I1P623_ORYGL, I1PAR3_ORYGL, I1PBV9_ORYGL, I1PF42_ORYGL, I1PK30_ORYGL, I1PN66_ORYGL, I1PRC4_ORYGL, I1PSN5_ORYGL, I1PTW5_ORYGL, I1PYB6_ORYGL, I1PYB7_ORYGL, I1PYB8_ORYGL, I1Q052_ORYGL, I1QE58_ORYGL, I1QGD8_ORYGL, I1QGE5_ORYGL, I1QH10_ORYGL, I1QHS3_ORYGL, I1QJB0_ORYGL, I1QPG6_ORYGL, I1QQG2_ORYGL, I1QR63_ORYGL, I1QRM1_ORYGL, I1QS25_ORYGL, I1QU29_ORYGL, I1QVH0_ORYGL, I1QVH6_ORYGL, I1QVH7_ORYGL, I1QZP8_ORYGL, I1QZQ3_ORYGL, I1QZQ5_ORYGL, I1QZR3_ORYGL, I1R005_ORYGL, I1R909_ORYGL
Serine carboxypeptidase, and Pepsin-like domain, plant: I1NL91_ORYGL, I1NMT1_ORYGL, I1NPW5_ORYGL, I1NWI9_ORYGL, I1P383_ORYGL, I1P623_ORYGL, I1PAR3_ORYGL, I1PBV9_ORYGL, I1PF42_ORYGL, I1PK30_ORYGL, I1PN66_ORYGL, I1PRC4_ORYGL, I1PTW5_ORYGL, I1PYB6_ORYGL, I1PYB7_ORYGL, I1PYB8_ORYGL, I1Q052_ORYGL, I1QE58_ORYGL, I1QGD8_ORYGL, I1QJB0_ORYGL, I1QPG6_ORYGL, I1QQG2_ORYGL, I1QR63_ORYGL, I1QRM1_ORYGL, I1QS25_ORYGL, I1QU29_ORYGL, I1QVH0_ORYGL, I1QVH6_ORYGL, I1QVH7_ORYGL, I1QZP8_ORYGL, I1QZQ3_ORYGL, I1QZQ5_ORYGL, I1QZR3_ORYGL, I1R005_ORYGL, I1R909_ORYGL
Peptidase S10, serine carboxypeptidase, and Pepsin-like domain, plant: I1NL91_ORYGL, I1NPW5_ORYGL, I1NWI9_ORYGL, I1P383_ORYGL, I1P623_ORYGL, I1PAR3_ORYGL, I1PBV9_ORYGL, I1PF42_ORYGL, I1PK30_ORYGL, I1PN66_ORYGL, I1PRC4_ORYGL, I1PTW5_ORYGL, I1PYB7_ORYGL, I1PYB8_ORYGL, I1Q052_ORYGL, I1QE58_ORYGL, I1QJB0_ORYGL, I1QPG6_ORYGL, I1QQG2_ORYGL, I1QR63_ORYGL, I1QRM1_ORYGL, I1QS25_ORYGL, I1QU29_ORYGL, I1QVH0_ORYGL, I1QZP8_ORYGL, I1QZQ5_ORYGL, I1QZR3_ORYGL, I1R005_ORYGL, I1R909_ORYGL
Serine carboxypeptidase, and Pepsin-like domain, plant: I1NL91_ORYGL, I1NPW5_ORYGL, I1NWI9_ORYGL, I1PAR3_ORYGL, I1PBV9_ORYGL, I1PF42_ORYGL, I1PK30_ORYGL, I1PN66_ORYGL, I1PRC4_ORYGL, I1PTW5_ORYGL, I1PYB7_ORYGL, I1PYB8_ORYGL, I1QE58_ORYGL, I1QQG2_ORYGL, I1QRM1_ORYGL, I1QU29_ORYGL, I1QZP8_ORYGL, I1QZQ5_ORYGL, I1QZR3_ORYGL, I1R005_ORYGL, I1R909_ORYGL
Serine carboxypeptidase, and Regulation of programmed cell death: I1NL91_ORYGL, I1NPW5_ORYGL, I1NWI9_ORYGL, I1PAR3_ORYGL, I1PF42_ORYGL, I1PK30_ORYGL, I1PN66_ORYGL, I1PRC4_ORYGL, I1PTW5_ORYGL, I1PYB8_ORYGL, I1QU29_ORYGL, I1QZQ5_ORYGL, I1R005_ORYGL, I1R909_ORYGL
Serine carboxypeptidase, and Aspartyl protease: I1NL91_ORYGL, I1PK30_ORYGL, I1PRC4_ORYGL, I1PTW5_ORYGL, I1PYB8_ORYGL, I1R005_ORYGL, I1R909_ORYGL
Carboxypeptidase, and Serine carboxypeptidase: I1NPW5_ORYGL, I1NWI9_ORYGL, I1PAR3_ORYGL, I1PF42_ORYGL, I1PN66_ORYGL
Serine carboxypeptidase, and Pepsin-like domain, plant: I1PBV9_ORYGL, I1PYB7_ORYGL, I1QQG2_ORYGL, I1QRM1_ORYGL, I1QZP8_ORYGL
Mixed, incl. Protein SENSITIVE TO PROTON RHIZOTOXICITY 1/2, and SBP domain: I1P1J1_ORYGL, I1PBM0_ORYGL, I1PNN1_ORYGL, I1PWN9_ORYGL, I1Q916_ORYGL
Phytepsin, and Serine carboxypeptidase: I1NMD3_ORYGL, I1PBY8_ORYGL, I1PBZ0_ORYGL, I1PS92_ORYGL, I1PY08_ORYGL, I1QKF3_ORYGL
Mixed, incl. Programmed cell death involved in cell development, and N-terminal domain of oxidoreductase: I1NKM6_ORYGL, I1P3L1_ORYGL, I1PMD7_ORYGL, I1PRR8_ORYGL, I1QGD9_ORYGL, I1QZ18_ORYGL
Serine carboxypeptidases, histidine active site, and Nucellin: I1NKE8_ORYGL, I1NT21_ORYGL, I1P3W9_ORYGL, I1P5G9_ORYGL, I1P8P1_ORYGL, I1Q1G0_ORYGL, I1Q6X0_ORYGL, I1QQM7_ORYGL, I1QVJ6_ORYGL, I1QYL8_ORYGL
Mixed, incl. Nucellin, and Cytochrome b5-like Heme/Steroid binding domain: I1P3W9_ORYGL, I1P8P1_ORYGL, I1Q1G0_ORYGL, I1Q6X0_ORYGL, I1QVJ6_ORYGL
Mixed, incl. cAMP binding, and Seven in absentia protein family: I1NPC5_ORYGL, I1NPC6_ORYGL, I1NQW9_ORYGL, I1NQX0_ORYGL, I1NZ35_ORYGL, I1NZK7_ORYGL, I1P510_ORYGL, I1PJE9_ORYGL, I1PTM2_ORYGL, I1Q064_ORYGL, I1Q0H1_ORYGL, I1Q2P7_ORYGL, I1Q2P8_ORYGL, I1Q2P9_ORYGL, I1Q5M2_ORYGL, I1Q9U0_ORYGL, I1QGF0_ORYGL, I1QGF1_ORYGL, I1QH09_ORYGL, I1QH11_ORYGL, I1QH15_ORYGL, I1QJB1_ORYGL, I1QJQ2_ORYGL, I1QJR2_ORYGL, I1QU45_ORYGL, I1QXB9_ORYGL, I1QYH7_ORYGL, I1R0R9_ORYGL, I1R272_ORYGL, I1R273_ORYGL, I1R279_ORYGL, I1R2R1_ORYGL, I1R2R2_ORYGL, I1R301_ORYGL, I1R4B6_ORYGL, I1R6A6_ORYGL, I1R6I4_ORYGL, I1R7L3_ORYGL
Mixed, incl. cAMP binding, and Seven in absentia protein family: I1NPC5_ORYGL, I1NPC6_ORYGL, I1NZK7_ORYGL, I1P510_ORYGL, I1PJE9_ORYGL, I1PTM2_ORYGL, I1Q064_ORYGL, I1Q0H1_ORYGL, I1Q5M2_ORYGL, I1Q9U0_ORYGL, I1QGF1_ORYGL, I1QH09_ORYGL, I1QH11_ORYGL, I1QH15_ORYGL, I1QJB1_ORYGL, I1QJQ2_ORYGL, I1QJR2_ORYGL, I1QU45_ORYGL, I1QXB9_ORYGL, I1QYH7_ORYGL, I1R273_ORYGL, I1R2R1_ORYGL, I1R2R2_ORYGL, I1R301_ORYGL, I1R4B6_ORYGL, I1R6A6_ORYGL, I1R6I4_ORYGL, I1R7L3_ORYGL
Mixed, incl. Ion transport protein, and F-box associated domain: I1NPC6_ORYGL, I1PJE9_ORYGL, I1Q0H1_ORYGL, I1Q5M2_ORYGL, I1Q9U0_ORYGL, I1QGF1_ORYGL, I1QH09_ORYGL, I1QH11_ORYGL, I1QJR2_ORYGL, I1QU45_ORYGL, I1QXB9_ORYGL, I1QYH7_ORYGL, I1R2R1_ORYGL, I1R2R2_ORYGL, I1R301_ORYGL, I1R6A6_ORYGL
Mixed, incl. Ion transport protein, and Transposase, MuDR, N-terminal: I1NPC6_ORYGL, I1Q0H1_ORYGL, I1Q5M2_ORYGL, I1Q9U0_ORYGL, I1QGF1_ORYGL, I1QH11_ORYGL, I1QJR2_ORYGL, I1QYH7_ORYGL, I1R2R1_ORYGL, I1R6A6_ORYGL
Ion transport protein, and Domain in FBox and BRCT domain containing plant proteins: I1NPC6_ORYGL, I1Q0H1_ORYGL, I1QH11_ORYGL, I1QYH7_ORYGL, I1R6A6_ORYGL
Potassium channel, voltage-dependent, EAG/ELK/ERG, and Seven in absentia protein family: I1NZK7_ORYGL, I1P510_ORYGL, I1PTM2_ORYGL, I1Q064_ORYGL, I1R273_ORYGL, I1R4B6_ORYGL
cAMP binding, and Leucine rich repeat: I1NQW9_ORYGL, I1NQX0_ORYGL, I1NZ35_ORYGL, I1Q2P7_ORYGL, I1Q2P8_ORYGL, I1Q2P9_ORYGL, I1R272_ORYGL, I1R279_ORYGL
Mixed, incl. Eukaryotic aspartyl protease, and Anthocyanin biosynthesis: I1NKU0_ORYGL, I1NPM4_ORYGL, I1NQY5_ORYGL, I1NVA5_ORYGL, I1PLP4_ORYGL, I1PVK9_ORYGL, I1Q0H9_ORYGL, I1Q3X8_ORYGL, I1QEN6_ORYGL, I1QKC3_ORYGL, I1QZC3_ORYGL
Eukaryotic aspartyl protease, and Cysteine peptidase, asparagine active site: I1NPM4_ORYGL, I1NQY5_ORYGL, I1NVA5_ORYGL, I1PLP4_ORYGL, I1Q0H9_ORYGL, I1QKC3_ORYGL
Mixed, incl. Anthocyanin biosynthesis, and Positive regulation of auxin mediated signaling pathway: I1NKU0_ORYGL, I1PVK9_ORYGL, I1Q3X8_ORYGL, I1QEN6_ORYGL, I1QZC3_ORYGL
Mixed, incl. TB2/DP1/HVA22-related protein, and Endoplasmic reticulum organization: I1NWP6_ORYGL, I1NYB0_ORYGL, I1NZQ5_ORYGL, I1P0C2_ORYGL, I1P0N2_ORYGL, I1P1D7_ORYGL, I1P493_ORYGL, I1P5U7_ORYGL, I1P791_ORYGL, I1P908_ORYGL, I1P9I4_ORYGL, I1PBK4_ORYGL, I1PBT4_ORYGL, I1PCZ4_ORYGL, I1PIA0_ORYGL, I1PIZ2_ORYGL, I1PKL2_ORYGL, I1PL40_ORYGL, I1PMP9_ORYGL, I1PN07_ORYGL, I1PP89_ORYGL, I1PQR6_ORYGL, I1PQT7_ORYGL, I1PV36_ORYGL, I1PXG4_ORYGL, I1PZB0_ORYGL, I1PZB2_ORYGL, I1PZB7_ORYGL, I1PZK5_ORYGL, I1PZK7_ORYGL, I1PZL0_ORYGL, I1Q0V1_ORYGL, I1Q5B0_ORYGL, I1Q7J3_ORYGL, I1Q873_ORYGL, I1Q8L0_ORYGL, I1QBQ5_ORYGL, I1QEB1_ORYGL, I1QER7_ORYGL, I1QIS2_ORYGL, I1QJQ5_ORYGL, I1QJR3_ORYGL, I1QJR7_ORYGL, I1QKR4_ORYGL, I1QP14_ORYGL, I1QPF5_ORYGL, I1QQH3_ORYGL, I1QQQ3_ORYGL, I1QS12_ORYGL, I1QSY1_ORYGL, I1QYF3_ORYGL, I1R0C9_ORYGL, I1R174_ORYGL, I1R1G5_ORYGL, I1R3N6_ORYGL, I1R488_ORYGL, I1R4C5_ORYGL, I1R6I0_ORYGL, I1R7N9_ORYGL
Mixed, incl. TB2/DP1/HVA22-related protein, and Endoplasmic reticulum organization: I1NWP6_ORYGL, I1NYB0_ORYGL, I1NZQ5_ORYGL, I1P0C2_ORYGL, I1P0N2_ORYGL, I1P1D7_ORYGL, I1P493_ORYGL, I1P5U7_ORYGL, I1P791_ORYGL, I1P908_ORYGL, I1P9I4_ORYGL, I1PBK4_ORYGL, I1PBT4_ORYGL, I1PIA0_ORYGL, I1PIZ2_ORYGL, I1PKL2_ORYGL, I1PL40_ORYGL, I1PMP9_ORYGL, I1PN07_ORYGL, I1PP89_ORYGL, I1PQR6_ORYGL, I1PQT7_ORYGL, I1PXG4_ORYGL, I1PZB0_ORYGL, I1PZB2_ORYGL, I1PZB7_ORYGL, I1PZK5_ORYGL, I1PZK7_ORYGL, I1PZL0_ORYGL, I1Q0V1_ORYGL, I1Q5B0_ORYGL, I1Q873_ORYGL, I1Q8L0_ORYGL, I1QBQ5_ORYGL, I1QEB1_ORYGL, I1QER7_ORYGL, I1QIS2_ORYGL, I1QJQ5_ORYGL, I1QJR3_ORYGL, I1QKR4_ORYGL, I1QPF5_ORYGL, I1QQH3_ORYGL, I1QQQ3_ORYGL, I1QS12_ORYGL, I1QSY1_ORYGL, I1R0C9_ORYGL, I1R174_ORYGL, I1R1G5_ORYGL, I1R3N6_ORYGL, I1R488_ORYGL, I1R4C5_ORYGL, I1R6I0_ORYGL, I1R7N9_ORYGL
Mixed, incl. TB2/DP1/HVA22-related protein, and Endoplasmic reticulum organization: I1NWP6_ORYGL, I1NZQ5_ORYGL, I1P0C2_ORYGL, I1P0N2_ORYGL, I1P1D7_ORYGL, I1P493_ORYGL, I1P5U7_ORYGL, I1P791_ORYGL, I1P9I4_ORYGL, I1PBK4_ORYGL, I1PBT4_ORYGL, I1PIA0_ORYGL, I1PIZ2_ORYGL, I1PKL2_ORYGL, I1PL40_ORYGL, I1PMP9_ORYGL, I1PN07_ORYGL, I1PP89_ORYGL, I1PQR6_ORYGL, I1PQT7_ORYGL, I1PXG4_ORYGL, I1PZB0_ORYGL, I1PZB2_ORYGL, I1PZB7_ORYGL, I1PZK5_ORYGL, I1PZK7_ORYGL, I1PZL0_ORYGL, I1Q0V1_ORYGL, I1Q873_ORYGL, I1Q8L0_ORYGL, I1QEB1_ORYGL, I1QER7_ORYGL, I1QIS2_ORYGL, I1QJQ5_ORYGL, I1QJR3_ORYGL, I1QPF5_ORYGL, I1QQH3_ORYGL, I1QQQ3_ORYGL, I1QS12_ORYGL, I1QSY1_ORYGL, I1R0C9_ORYGL, I1R174_ORYGL, I1R1G5_ORYGL, I1R3N6_ORYGL, I1R488_ORYGL, I1R4C5_ORYGL, I1R7N9_ORYGL
TB2/DP1/HVA22-related protein, and Endoplasmic reticulum organization: I1P0C2_ORYGL, I1P0N2_ORYGL, I1P493_ORYGL, I1P5U7_ORYGL, I1P791_ORYGL, I1P9I4_ORYGL, I1PBK4_ORYGL, I1PBT4_ORYGL, I1PIA0_ORYGL, I1PIZ2_ORYGL, I1PL40_ORYGL, I1PMP9_ORYGL, I1PN07_ORYGL, I1PP89_ORYGL, I1PQR6_ORYGL, I1PQT7_ORYGL, I1PXG4_ORYGL, I1PZB0_ORYGL, I1PZB2_ORYGL, I1PZB7_ORYGL, I1PZK5_ORYGL, I1PZK7_ORYGL, I1Q0V1_ORYGL, I1Q873_ORYGL, I1Q8L0_ORYGL, I1QEB1_ORYGL, I1QER7_ORYGL, I1QIS2_ORYGL, I1QPF5_ORYGL, I1QQH3_ORYGL, I1QQQ3_ORYGL, I1QS12_ORYGL, I1R0C9_ORYGL, I1R1G5_ORYGL, I1R3N6_ORYGL, I1R488_ORYGL, I1R4C5_ORYGL, I1R7N9_ORYGL
TB2/DP1/HVA22-related protein, and Endoplasmic reticulum organization: I1P0N2_ORYGL, I1P493_ORYGL, I1P5U7_ORYGL, I1P791_ORYGL, I1P9I4_ORYGL, I1PBK4_ORYGL, I1PBT4_ORYGL, I1PIA0_ORYGL, I1PIZ2_ORYGL, I1PL40_ORYGL, I1PMP9_ORYGL, I1PN07_ORYGL, I1PP89_ORYGL, I1PQR6_ORYGL, I1PQT7_ORYGL, I1PXG4_ORYGL, I1PZB0_ORYGL, I1PZB2_ORYGL, I1PZB7_ORYGL, I1PZK5_ORYGL, I1PZK7_ORYGL, I1Q0V1_ORYGL, I1QIS2_ORYGL, I1QPF5_ORYGL, I1QQH3_ORYGL, I1QQQ3_ORYGL, I1QS12_ORYGL, I1R0C9_ORYGL, I1R3N6_ORYGL, I1R488_ORYGL, I1R4C5_ORYGL, I1R7N9_ORYGL
Mixed, incl. TB2/DP1/HVA22-related protein, and Endoplasmic reticulum tubular network organization: I1P0N2_ORYGL, I1P493_ORYGL, I1P5U7_ORYGL, I1P791_ORYGL, I1P9I4_ORYGL, I1PBK4_ORYGL, I1PBT4_ORYGL, I1PIA0_ORYGL, I1PIZ2_ORYGL, I1PL40_ORYGL, I1PMP9_ORYGL, I1PP89_ORYGL, I1PXG4_ORYGL, I1PZB0_ORYGL, I1PZB2_ORYGL, I1PZB7_ORYGL, I1PZK7_ORYGL, I1Q0V1_ORYGL, I1QIS2_ORYGL, I1QPF5_ORYGL, I1QQH3_ORYGL, I1QQQ3_ORYGL, I1QS12_ORYGL, I1R0C9_ORYGL, I1R488_ORYGL, I1R4C5_ORYGL, I1R7N9_ORYGL
Mixed, incl. TB2/DP1/HVA22-related protein, and RHD3/Sey1: I1P493_ORYGL, I1P5U7_ORYGL, I1P791_ORYGL, I1P9I4_ORYGL, I1PBK4_ORYGL, I1PBT4_ORYGL, I1PL40_ORYGL, I1PMP9_ORYGL, I1PXG4_ORYGL, I1PZB7_ORYGL, I1PZK7_ORYGL, I1Q0V1_ORYGL, I1QIS2_ORYGL, I1QPF5_ORYGL, I1QQH3_ORYGL, I1QQQ3_ORYGL, I1QS12_ORYGL, I1R0C9_ORYGL, I1R488_ORYGL, I1R4C5_ORYGL, I1R7N9_ORYGL
TB2/DP1/HVA22-related protein, and F-box associated domain, type 1: I1P493_ORYGL, I1P791_ORYGL, I1P9I4_ORYGL, I1PBT4_ORYGL, I1PL40_ORYGL, I1PMP9_ORYGL, I1Q0V1_ORYGL, I1QIS2_ORYGL, I1QPF5_ORYGL, I1QQH3_ORYGL, I1QQQ3_ORYGL, I1QS12_ORYGL, I1R0C9_ORYGL, I1R488_ORYGL, I1R4C5_ORYGL
TB2/DP1/HVA22-related protein, and F-box associated domain: I1P9I4_ORYGL, I1QIS2_ORYGL, I1QPF5_ORYGL, I1QQH3_ORYGL, I1QQQ3_ORYGL, I1QS12_ORYGL
TB2/DP1/HVA22-related protein, and BT1 family: I1P493_ORYGL, I1PL40_ORYGL, I1PMP9_ORYGL, I1Q0V1_ORYGL, I1R488_ORYGL, I1R4C5_ORYGL
TB2/DP1, HVA22 family, and Guanylate-binding protein, N-terminal: I1NWP6_ORYGL, I1NZQ5_ORYGL, I1P1D7_ORYGL, I1QJQ5_ORYGL, I1QSY1_ORYGL
Ribonuclease T2, His active site 2, and Reticulon: I1NU98_ORYGL, I1NU99_ORYGL, I1PG33_ORYGL, I1PG34_ORYGL, I1QCG5_ORYGL
Zinc finger protein CONSTANS-like, and Pepsin-like domain, plant: I1NT30_ORYGL, I1P9I2_ORYGL, I1PV31_ORYGL, I1QD00_ORYGL, I1QPG4_ORYGL, I1QV95_ORYGL, I1R8Z6_ORYGL
Mixed, incl. PTBP1-like, RNA recognition motif 2, and O-linked glycosylation: I1P9G2_ORYGL, I1Q8L1_ORYGL, I1R0S3_ORYGL, I1R0S4_ORYGL, I1R5Z0_ORYGL
Ubiquitin protein ligase activity, and F-box-like domain superfamily: I1PZD6_ORYGL, I1PZF5_ORYGL, I1QBH8_ORYGL, I1QBI0_ORYGL, I1QBI1_ORYGL
Mixed, incl. Folate-biopterin transporter, and Vacuolar protein processing: I1NLS5_ORYGL, I1P2Y1_ORYGL, I1PWP0_ORYGL, I1QCS7_ORYGL, I1QTA8_ORYGL
Mostly uncharacterized, incl. AdipoR/Haemolysin-III-related, and CLASP N-terminal domain: I1NMR5_ORYGL, I1NPN6_ORYGL, I1NSS4_ORYGL, I1P724_ORYGL, I1P959_ORYGL, I1P963_ORYGL, I1P966_ORYGL, I1PBY4_ORYGL, I1PBY7_ORYGL, I1QC98_ORYGL, I1QLI6_ORYGL
